EMBL GEMs Hyphomonas polymorpha PS728: Cysteine Metabolism
Organism: Hyphomonas polymorpha PS728
12 reactions and 26 genes.
The model file names no subsystems; reactions are grouped by the subsystem or pathway that their identifiers have in BiGG, VMH, KEGG or MetaCyc, so a group may be only a fragment of its pathway.

1. Alanyl aminopeptidase (cys-gly), EC 3.4.13.18
   Cys-Gly + H2O -> L-Cysteine + Glycine  (cytosol)
   Genes: WP_035594089.1 or WP_035594544.1 or WP_035600251.1 or WP_051612528.1

2. Cysteine synthase  Thiosulfate, EC 2.5.1.47, 2.5.1.49, 4.2.99.8
   O-Acetyl-L-serine + Reduced thioredoxin + Thiosulfate <-> Acetate + L-Cysteine + H+ + Sulfite + Oxidized thioredoxin  (cytosol)
   Genes: WP_035597902.1

3. Cysteine Desulfhydrase, EC 4.4.1.8
   L-Cysteine + H2O -> Hydrogen sulfide + Ammonium + Pyruvate  (cytosol)
   Genes: WP_035593511.1 or WP_035595773.1 or WP_035601026.1

4. Cysteine synthase, EC 2.5.1.65
   O-Acetyl-L-serine + Hydrogen sulfide -> Acetate + L-Cysteine + H+  (cytosol)
   Genes: WP_035594128.1 or WP_035595770.1 or WP_035597228.1 or WP_035597902.1

5. Cysteine synthase, EC 2.5.1.47, 2.5.1.65
   O-Acetyl-L-serine + Hydrogen sulfide -> Acetate + L-Cysteine  (cytosol)
   Genes: WP_035597902.1

6. Sulfate adenyltransferase, EC 2.7.7.4
   ATP + GTP + H2O + Sulfate -> Adenosine 5'-phosphosulfate + GDP + Phosphate + Diphosphate  (cytosol)
   Genes: WP_035599110.1 or (WP_035593388.1 and WP_035602505.1) or (WP_035593444.1 and WP_084324267.1)

7. Adenylyl-sulfate kinase, EC 2.7.1.25
   Adenosine 5'-phosphosulfate + ATP -> ADP + H+ + 3'-Phosphoadenylyl sulfate  (cytosol)
   Genes: WP_084324375.1

8. Phosphoadenylyl-sulfate reductase (thioredoxin), EC 1.8.4.8
   3'-Phosphoadenylyl sulfate + Reduced thioredoxin -> 2 H+ + Adenosine 3',5'-bisphosphate + Sulfite + Oxidized thioredoxin  (cytosol)
   Genes: WP_035594713.1 or WP_035596276.1 or WP_035599011.1

9. 3',5'-bisphosphate nucleotidase, EC 3.1.3.7
   H2O + Adenosine 3',5'-bisphosphate -> AMP + Phosphate  (cytosol)
   Genes: WP_035596000.1 or WP_035597883.1

10. Phosphoadenylyl-sulfate reductase (glutaredoxin), EC 1.8.4.8
   Glutaredoxin (reduced) + 3'-Phosphoadenylyl sulfate -> Glutaredoxin (oxidized) + 2 H+ + Adenosine 3',5'-bisphosphate + Sulfite  (cytosol)
   Genes: WP_035595258.1 or WP_035595968.1

11. Serine O-acetyltransferase, EC 2.3.1.30
   Acetyl-CoA + L-Serine <-> O-Acetyl-L-serine + Coenzyme A  (cytosol)
   Genes: WP_035596154.1

12. O-acetyl-L-serine sulfhydrylase, EC 2.5.1.47
   O-Acetyl-L-serine + Thiosulfate -> Acetate + S-Sulfo-L-cysteine  (cytosol)
   Genes: WP_035597902.1 or WP_035600155.1

Genes: WP_084324375.1, WP_035597902.1, WP_035594089.1, WP_035594544.1, WP_035600251.1, WP_051612528.1, WP_035596000.1, WP_035597883.1, WP_035593511.1, WP_035595773.1, WP_035601026.1, WP_035594128.1, WP_035595770.1, WP_035597228.1, WP_035594713.1, WP_035596276.1, WP_035599011.1, WP_035595258.1, WP_035595968.1, WP_035599110.1, WP_035593388.1, WP_035602505.1, WP_035593444.1, WP_084324267.1, WP_035596154.1, WP_035600155.1